A KEGG organism pathway
Organism: Corynebacterium ihumii (Prokaryotes > Bacteria > Actinomycetota > Corynebacterium)
Derived from the reference map by orthology, which does not show that the pathway is active here.

[Reaction sequence 1]
(1) D-Fructose 6-phosphate => D-Glucosamine 6-phosphate. L-Glutamine + D-Fructose 6-phosphate <=> L-Glutamate + D-Glucosamine 6-phosphate (R00768, EC 2.6.1.16). Catalysed by glutamine---fructose-6-phosphate transaminase (isomerizing): glmS (CIHUM_01900).
(2) D-Glucosamine 6-phosphate <=> alpha-D-Glucosamine 1-phosphate. alpha-D-Glucosamine 1-phosphate <=> D-Glucosamine 6-phosphate (R02060, EC 5.4.2.10). Catalysed by phosphoglucosamine mutase: glmM (CIHUM_02120).
(3) alpha-D-Glucosamine 1-phosphate => N-Acetyl-alpha-D-glucosamine 1-phosphate. Acetyl-CoA + alpha-D-Glucosamine 1-phosphate <=> CoA + N-Acetyl-alpha-D-glucosamine 1-phosphate (R05332, EC 2.3.1.157). Catalysed by bifunctional UDP-N-acetylglucosamine pyrophosphorylase / glucosamine-1-phosphate N-acetyltransferase: glmU (CIHUM_03900).
(4) N-Acetyl-alpha-D-glucosamine 1-phosphate => UDP-N-acetyl-alpha-D-glucosamine. UTP + N-Acetyl-alpha-D-glucosamine 1-phosphate <=> Diphosphate + UDP-N-acetyl-alpha-D-glucosamine (R00416, EC 2.7.7.23). Catalysed by bifunctional UDP-N-acetylglucosamine pyrophosphorylase / glucosamine-1-phosphate N-acetyltransferase: glmU.
(5) UDP-N-acetyl-alpha-D-glucosamine => UDP-N-acetyl-3-(1-carboxyvinyl)-D-glucosamine. Phosphoenolpyruvate + UDP-N-acetyl-alpha-D-glucosamine <=> UDP-N-acetyl-3-(1-carboxyvinyl)-D-glucosamine + Orthophosphate (R00660, EC 2.5.1.7). Catalysed by UDP-N-acetylglucosamine 1-carboxyvinyltransferase: murA (CIHUM_09035).
(6) UDP-N-acetyl-3-(1-carboxyvinyl)-D-glucosamine => UDP-N-acetylmuramate. UDP-N-acetylmuramate + NAD+ <=> UDP-N-acetyl-3-(1-carboxyvinyl)-D-glucosamine + NADH + H+ (R03191, EC 1.3.1.98). Catalysed by UDP-N-acetylmuramate dehydrogenase: murB (CIHUM_01290). Alternatively: UDP-N-acetylmuramate + NADP+ <=> UDP-N-acetyl-3-(1-carboxyvinyl)-D-glucosamine + NADPH + H+ (R03192, EC 1.3.1.98). Catalysed by UDP-N-acetylmuramate dehydrogenase: murB.

[Reaction sequence 2]
(1) alpha-D-Glucose => alpha-D-Glucose 6-phosphate. ATP + alpha-D-Glucose <=> ADP + alpha-D-Glucose 6-phosphate (R01786, EC 2.7.1.2). Catalysed by glucokinase: glkA (CIHUM_07535). Alternatively: Polyphosphate + alpha-D-Glucose <=> Polyphosphate + alpha-D-Glucose 6-phosphate (R02189, EC 2.7.1.63). Catalysed by polyphosphate glucokinase: ppgK (CIHUM_06505).
(2) alpha-D-Glucose 6-phosphate <=> D-Glucose 1-phosphate. D-Glucose 1-phosphate <=> alpha-D-Glucose 6-phosphate (R00959, EC 5.4.2.2). Catalysed by phosphoglucomutase: pgm (CIHUM_08980).
(3) D-Glucose 1-phosphate <=> UDP-glucose. UTP + D-Glucose 1-phosphate <=> Diphosphate + UDP-glucose (R00289, EC 2.7.7.9). Catalysed by UTP--glucose-1-phosphate uridylyltransferase: gtaB (CIHUM_03565).

[Reaction sequence 3]
(1) D-Fructose 6-phosphate <=> D-Mannose 6-phosphate. D-Mannose 6-phosphate <=> D-Fructose 6-phosphate (R00772, EC 5.3.1.8). Catalysed by mannose-6-phosphate isomerase: manA (CIHUM_02725).
(2) D-Mannose 6-phosphate <=> D-Mannose 1-phosphate (R01818, EC 5.4.2.8). Catalysed by phosphomannomutase: algC (CIHUM_02715).
(3) D-Mannose 1-phosphate <=> GDP-mannose. GTP + D-Mannose 1-phosphate <=> Diphosphate + GDP-mannose (R00885, EC 2.7.7.13). Catalysed by mannose-1-phosphate guanylyltransferase: hddC (CIHUM_02695).

[Reaction sequence 4]
(1) UDP-glucose <=> UDP-alpha-D-galactose (R00291, EC 5.1.3.2). Catalysed by UDP-glucose 4-epimerase: lnpD (CIHUM_01475), galE2 (CIHUM_06555).
(2) UDP-alpha-D-galactose <=> UDP-alpha-D-galactofuranose (R00505, EC 5.4.99.9). Catalysed by UDP-galactopyranose mutase: glf (CIHUM_10190).

[Further reactions]
- UDP-glucose => UDP-glucuronate. UDP-glucose + H2O + 2 NAD+ <=> UDP-glucuronate + 2 NADH + 2 H+ (R00286, EC 1.1.1.22). Catalysed by UDPglucose 6-dehydrogenase: tuaD (CIHUM_09945).
- alpha-D-Galactose => alpha-D-Galactose 1-phosphate. ATP + alpha-D-Galactose <=> ADP + alpha-D-Galactose 1-phosphate (R01092, EC 2.7.1.6). Catalysed by galactokinase: CIHUM_07750.
- D-Glucosamine 6-phosphate => D-Fructose 6-phosphate. D-Glucosamine 6-phosphate + H2O <=> D-Fructose 6-phosphate + Ammonia (R00765, EC 3.5.99.6). Catalysed by glucosamine-6-phosphate deaminase: nagB (CIHUM_06630).
- UDP-N-acetyl-alpha-D-glucosamine <=> UDP-N-acetyl-D-mannosamine (R00420, EC 5.1.3.14). Catalysed by UDP-N-acetylglucosamine 2-epimerase (non-hydrolysing): wecB (CIHUM_08030).
- Chitobiose => N-Acetyl-D-glucosamine. Chitobiose + H2O <=> 2 N-Acetyl-D-glucosamine (R00022, EC 3.2.1.52). Catalysed by beta-N-acetylhexosaminidase: nagZ (CIHUM_09985).
- alpha-D-Glucose 6-phosphate <=> beta-D-Fructose 6-phosphate (R02740, EC 5.3.1.9). Catalysed by glucose-6-phosphate isomerase: pgi (CIHUM_03415).
- alpha-D-Glucose 6-phosphate <=> D-Fructose 6-phosphate (R13199, EC 5.3.1.9). Catalysed by glucose-6-phosphate isomerase: pgi.
- D-Glucose 1-phosphate <=> ADP-glucose. ATP + D-Glucose 1-phosphate <=> Diphosphate + ADP-glucose (R00948, EC 2.7.7.27). Catalysed by glucose-1-phosphate adenylyltransferase: glgC (CIHUM_04425).
- D-Glucose 1-phosphate => dTDP-glucose. dTTP + D-Glucose 1-phosphate <=> Diphosphate + dTDP-glucose (R02328, EC 2.7.7.24). Catalysed by glucose-1-phosphate thymidylyltransferase: rmlA (CIHUM_01185).
- UDP-glucose => UDP-6-sulfoquinovose. UDP-glucose + Sulfite <=> UDP-6-sulfoquinovose + H2O (R05775, EC 3.13.1.1). Catalysed by UDP-sulfoquinovose synthase: galE1 (CIHUM_03755).
- UDP-L-arabinose <=> UDP-L-arabinofuranose (R09009, EC 5.4.99.9). Catalysed by UDP-galactopyranose mutase: glf.
- D-Fructose => D-Fructose 6-phosphate. ATP + D-Fructose <=> ADP + D-Fructose 6-phosphate (R00760, EC 2.7.1.4). Catalysed by fructokinase: kdgK (CIHUM_01905).

Name of this pathway: Amino sugar and nucleotide sugar metabolism - Corynebacterium ihumii
KEGG pathway cihu00520
Class: Metabolism > Glycan biosynthesis and metabolism

[Modules complete in this genome]
- UDP-Glc biosynthesis, Glc => UDP-Glc (M00549)
- UDP-GlcNAc biosynthesis, prokaryotes, Fru-6P => UDP-GlcNAc (M00909)
- UDP-MurNAc biosynthesis, Fru-6P => UDP-MurNAc (M00995)
- UDP-Galf biosynthesis, UDP-Glc => UDP-Galf (M01004)
- GDP-Man biosynthesis, Fru-6P => GDP-Man (M01000)
